A KEGG organism pathway
Organism: Sinocyclocheilus rhinocerous (Eukaryotes > Animals > Fishes > Cypriniformes)
Derived from the reference map by orthology, which does not show that the pathway is active here.

[Reaction sequence 1]
(1) Dolichyl phosphate D-mannose + [Protein]-L-serine => (Man)1 (Ser/Thr)1. Dolichyl phosphate D-mannose + [Protein]-L-serine <=> Dolichyl phosphate + G13027 (R07620, EC 2.4.1.109). Catalysed by dolichyl-phosphate-mannose-protein mannosyltransferase: 107719451, 107720285, 107733198, 107756274.
(2) (Man)1 (Ser/Thr)1 => (GlcNAc)1 (Man)1 (Ser/Thr)1. UDP-N-acetyl-D-glucosamine + G13027 <=> UDP + G13087 (R11407, EC 2.4.1.312). Catalysed by protein O-mannose beta-1,4-N-acetylglucosaminyltransferase: 107732433, 107751881.
(3) (GlcNAc)1 (Man)1 (Ser/Thr)1 => O-mannose core M3. G13087 + UDP-N-acetyl-D-galactosamine <=> O-mannose core M3 + UDP (R12292, EC 2.4.1.313). Catalysed by beta-1,3-N-acetylgalactosaminyltransferase 2: 107728324, 107730378.
(4) O-mannose core M3 => Phospho-core M3. O-mannose core M3 + ATP <=> Phospho-core M3 + ADP (R12293, EC 2.7.1.183). Catalysed by glycoprotein-mannosyl O6-kinase: 107708470, 107733691.
(5) New starting compound: CTP + D-Ribitol 5-phosphate => CDP-ribitol. CTP + D-Ribitol 5-phosphate <=> Diphosphate + CDP-ribitol (R02921, EC 2.7.7.40). Catalysed by D-ribitol-5-phosphate cytidylyltransferase: 107730867, 107752635.
(6) CDP-ribitol + Phospho-core M3 => (GalNAc)1 (GlcNAc)1 (Man)1 (Rib-ol)1 (P)2 (Ser/Thr)1. Phospho-core M3 + CDP-ribitol <=> G13093 + CMP (R12294, EC 2.7.8.-). Catalysed by fukutin: 107728067.
(7) (GalNAc)1 (GlcNAc)1 (Man)1 (Rib-ol)1 (P)2 (Ser/Thr)1 => (GalNAc)1 (GlcNAc)1 (Man)1 (Rib-ol)2 (P)3 (Ser/Thr)1. G13093 + CDP-ribitol <=> G13094 + CMP (R12295, EC 2.7.8.-). Catalysed by fukutin-related protein: 107728156, 107752280.
(8) (GalNAc)1 (GlcNAc)1 (Man)1 (Rib-ol)2 (P)3 (Ser/Thr)1 => (GalNAc)1 (GlcNAc)1 (Man)1 (Rib-ol)2 (Xyl)1 (P)3 (Ser/Thr)1. UDP-D-xylose + G13094 <=> UDP + G13095 (R12244, EC 2.4.2.61). Catalysed by alpha-dystroglycan beta1,4-xylosyltransferase: 107722461, 107738400.
(9) (GalNAc)1 (GlcNAc)1 (Man)1 (Rib-ol)2 (Xyl)1 (P)3 (Ser/Thr)1 => (GalNAc)1 (GlcA)1 (GlcNAc)1 (Man)1 (Rib-ol)2 (Xyl)1 (P)3 (Ser/Thr)1. G13095 + UDP-D-glucuronate <=> G13096 + UDP (R12296, EC 2.4.1.-). Catalysed by beta-1,4-glucuronyltransferase 1: 107745213, b4gat1 (107747893).
(10) (GalNAc)1 (GlcA)1 (GlcNAc)1 (Man)1 (Rib-ol)2 (Xyl)1 (P)3 (Ser/Thr)1 => (GalNAc)1 (GlcA)1 (GlcNAc)1 (Man)1 (Rib-ol)2 (Xyl)2 (P)3 (Ser/Thr)1. G13096 + UDP-D-xylose <=> G13097 + UDP (R12297, EC 2.4.2.-). Catalysed by glycosyltransferase-like protein LARGE: 107717636, 107719870, large2 (107758043), 107758207.
(11) (GalNAc)1 (GlcA)1 (GlcNAc)1 (Man)1 (Rib-ol)2 (Xyl)2 (P)3 (Ser/Thr)1 => (GalNAc)1 (GlcA)2 (GlcNAc)1 (Man)1 (Rib-ol)2 (Xyl)2 (P)3 (Ser/Thr)1. G13097 + UDP-D-glucuronate <=> G13098 + UDP (R12298, EC 2.4.1.-). Catalysed by glycosyltransferase-like protein LARGE: 107717636, 107719870, large2, 107758207.

[Further reactions]
* (Man)1 (Ser/Thr)1 => (GlcNAc)1 (Man)1 (Ser/Thr)1. UDP-N-acetyl-D-glucosamine + G13027 <=> UDP + G13026 (R07619, EC 2.4.1.-). Catalysed by beta-1,2-N-acetylglucosaminyltransferase: 107717132, pomgnt1 (107731649).
* (GlcNAc)1 (Man)1 (Ser/Thr)1 => (GlcNAc)2 (Man)1 (Ser/Thr)1. UDP-N-acetyl-D-glucosamine + G13026 <=> UDP + G13028 (R07621, EC 2.4.1.-). Catalysed by mannosyl alpha-1,6-glycoprotein beta-1,6-N-acetyl-glucosaminyltransferase, isozyme B: 107731677, mgat5b (107743022).

[Other genes on the map]
* 107757492: galactosylgalactosylxylosylprotein 3-beta-glucuronosyltransferase 1-like isoform X1 [K00735; EC 2.4.1.135]
* 107758242: galactosylgalactosylxylosylprotein 3-beta-glucuronosyltransferase 1 isoform X1 [K00735; EC 2.4.1.135]
* b3gat1b (107758693): galactosylgalactosylxylosylprotein 3-beta-glucuronosyltransferase 1-like [K00735; EC 2.4.1.135]
* 107709084: CMP-N-acetylneuraminate-beta-1,4-galactoside alpha-2,3-sialyltransferase-like isoform X1 [K00781; EC 2.4.3.6]
* st3gal3b (107743372): CMP-N-acetylneuraminate-beta-1,4-galactoside alpha-2,3-sialyltransferase-like isoform X1 [K00781; EC 2.4.3.6]
* st3gal3a (107746606): CMP-N-acetylneuraminate-beta-1,4-galactoside alpha-2,3-sialyltransferase isoform X1 [K00781; EC 2.4.3.6]
* 107747401: CMP-N-acetylneuraminate-beta-1,4-galactoside alpha-2,3-sialyltransferase-like isoform X1 [K00781; EC 2.4.3.6]
* 107751748: alpha-(1,3)-fucosyltransferase 9-like [K03663; EC 2.4.1.152]
* 107752528: alpha-(1,3)-fucosyltransferase 9-like [K03663; EC 2.4.1.152]
* 107752989: alpha-(1,3)-fucosyltransferase 9-like [K03663; EC 2.4.1.152]
* 107752990: alpha-(1,3)-fucosyltransferase 9-like [K03663; EC 2.4.1.152]
* 107754429: alpha-(1,3)-fucosyltransferase 9-like [K03663; EC 2.4.1.152]
* 107755789: alpha-(1,3)-fucosyltransferase 9-like [K03663; EC 2.4.1.152]
* 107723150: beta-1,4-galactosyltransferase 1-like [K07966; EC 2.4.1.22, 2.4.1.90, 2.4.1.38, 2.4.1.-]
* 107723151: beta-1,4-galactosyltransferase 1-like [K07966; EC 2.4.1.22, 2.4.1.90, 2.4.1.38, 2.4.1.-]
* 107750327: beta-1,4-galactosyltransferase 1-like isoform X1 [K07966; EC 2.4.1.22, 2.4.1.90, 2.4.1.38, 2.4.1.-]
* 107751321: beta-1,4-galactosyltransferase 1-like [K07966; EC 2.4.1.22, 2.4.1.90, 2.4.1.38, 2.4.1.-]
* 107758898: beta-1,4-galactosyltransferase 1-like [K07966; EC 2.4.1.22, 2.4.1.90, 2.4.1.38, 2.4.1.-]
* 107713046: beta-1,4-galactosyltransferase 2-like [K07967; EC 2.4.1.22, 2.4.1.90, 2.4.1.38, 2.4.1.-]
* b4galt2 (107730805): beta-1,4-galactosyltransferase 2 [K07967; EC 2.4.1.22, 2.4.1.90, 2.4.1.38, 2.4.1.-]
* 107712663: beta-1,4-galactosyltransferase 3-like [K07968; EC 2.4.1.90, 2.4.1.38, 2.4.1.-]
* 107713844: beta-1,4-galactosyltransferase 3-like isoform X1 [K07968; EC 2.4.1.90, 2.4.1.38, 2.4.1.-]
* 107717362: beta-1,4-galactosyltransferase 3-like [K07968; EC 2.4.1.90, 2.4.1.38, 2.4.1.-]
* b4galt3 (107737602): beta-1,4-galactosyltransferase 3-like isoform X1 [K07968; EC 2.4.1.90, 2.4.1.38, 2.4.1.-]
* 107742172: carbohydrate sulfotransferase 10-like isoform X1 [K09674; EC 2.8.2.-]
* chst10 (107752715): carbohydrate sulfotransferase 10 [K09674; EC 2.8.2.-]
* 107716319: galactosylgalactosylxylosylprotein 3-beta-glucuronosyltransferase 2-like [K10157; EC 2.4.1.135]
* 107718837: galactosylgalactosylxylosylprotein 3-beta-glucuronosyltransferase 2-like [K10157; EC 2.4.1.135]

Name of this pathway: Mannose type O-glycan biosynthesis - Sinocyclocheilus rhinocerous
KEGG pathway srx00515
Class: Metabolism > Glycan biosynthesis and metabolism

[Modules complete in this genome]
* O-glycan biosynthesis, mannose type (core M3) (M00872)
